Anaplerotic Reactions in Geopsychrobacter electrodiphilus DSM 16401
Subsystem of EMBL GEMs Geopsychrobacter electrodiphilus DSM 16401, a genome-scale metabolic model of Geopsychrobacter electrodiphilus DSM 16401. It holds 6 reactions and 7 genes.
The model file names no subsystems; reactions are grouped by the subsystem or pathway that their identifiers have in BiGG, VMH, KEGG or MetaCyc, so a group may be only a fragment of its pathway.

reaction | equation | compartment | EC | gene rule | PMID
Isocitrate lyase | Isocitrate -> Glyoxylate + Succinate | cytosol | 4.1.3.1 | - | -
Malate synthase | Acetyl-CoA + Glyoxylate + H2O -> CoA + H+ + L-Malate | cytosol | 2.3.3.9 | WP_020677140.1 | -
Malic enzyme (NADP) | L-Malate + NADP+ -> CO2 + NADPH + Pyruvate | cytosol | 1.1.1.40 | WP_020676338.1 | -
Inorganic diphosphatase | H2O + Diphosphate -> H+ + 2 Phosphate | cytosol | 3.6.1.1 | WP_020675830.1 or WP_020675857.1 or WP_020675960.1 or WP_020676240.1 | -
Inorganic triphosphatase | H2O + Inorganic triphosphate -> H+ + Phosphate + Diphosphate | cytosol | 3.6.1.25 | WP_020675857.1 or WP_020675960.1 or WP_020676240.1 | -
Phosphoenolpyruvate carboxykinase | ATP + Oxaloacetate -> ADP + CO2 + Phosphoenolpyruvate | cytosol | 4.1.1.49 | WP_020678210.1 | -